MapMan bin: Protein biosynthesis > ribosome biogenesis > small ribosomal subunit (SSU) > SSU proteome > component RPS30
Species: Pisum sativum
Database: MapMan bin assignment (PLAZA 5.0)
Identifier: 17.1.3.1.32
Parent bin: Protein biosynthesis > ribosome biogenesis > small ribosomal subunit (SSU) > SSU proteome

Genes assigned to this bin (2):
- Psat2g178120
- Psat4g072320
